Organism: Amborella trichopoda
Source: AmborellaCyc enzyme list, placed on PMN pathways by enzyme name (computationally predicted pathway/genome database)

Reactions in order:
1. L-aspartate + 2-oxoglutarate <=> oxaloacetate + L-glutamate (EC 2.6.1.1)
   enzyme: aspartate transaminase, encoded by V1.0_SCAFFOLD00109.53, V1.0_SCAFFOLD00170.12, V1.0_SCAFFOLD00026.21, V1.0_SCAFFOLD00010.205
2. oxaloacetate + NADH + H+ <=> (S)-malate + NAD+ (EC 1.1.1.37)
   enzyme: malate dehydrogenase, encoded by V1.0_SCAFFOLD00025.323, V1.0_SCAFFOLD00056.87, V1.0_SCAFFOLD00106.119, V1.0_SCAFFOLD00106.120, V1.0_SCAFFOLD00106.121, V1.0_SCAFFOLD00140.51, V1.0_SCAFFOLD01428.1, V1.0_SCAFFOLD00010.472, V1.0_SCAFFOLD00033.38, V1.0_SCAFFOLD00021.87

Genes (14): V1.0_SCAFFOLD00109.53, V1.0_SCAFFOLD00170.12, V1.0_SCAFFOLD00026.21, V1.0_SCAFFOLD00010.205, V1.0_SCAFFOLD00025.323, V1.0_SCAFFOLD00056.87, V1.0_SCAFFOLD00106.119, V1.0_SCAFFOLD00106.120, V1.0_SCAFFOLD00106.121, V1.0_SCAFFOLD00140.51, V1.0_SCAFFOLD01428.1, V1.0_SCAFFOLD00010.472, V1.0_SCAFFOLD00033.38, V1.0_SCAFFOLD00021.87

Pathway name: L-aspartate degradation II

Identifier: MALATE-ASPARTATE-SHUTTLE-PWY
Pathway class: Generation of Precursor Metabolites and Energy
Evidence in the reference record: computational

Summary (from the reference record of this pathway):
In this eukaryotic route of aspartate degradation, aspartate is converted to malate as part of the reversible malate-aspartate shuttle. This pathway spans the mitochondrial and cytoplasmic spaces, transferring reducing equivalents across the mitochondrial membrane. It is one of several shuttle mechanisms used to transfer electrons from cytosolic NADH produced by glycolysis into the mitochondrion, because NADH itself cannot cross the inner mitochondrial membrane. Inside the mitochondrion, NADH can be oxidized by the electron transport chain to produce ATP.

In the cytosolic reactions of this shuttle shown here, oxaloacetate produced by transamination of aspartate is reduced to malate by electrons from NADH. Malate is transported into the mitochondrial matrix via the malate-α-ketoglutarate carrier. There, malate is oxidized by NAD+ back to oxaloacetate, forming NADH. Mitochondrial oxaloacetate (which also does not readily cross the inner mitochondrial membrane) is transaminated to aspartate, which can be transported back to the cytosol via the glutamate-aspartate carrier. In the cytosol, oxaloacetate is regenerated by transamination of aspartate. Because this shuttle is reversible, electrons from NADH are brought into the mitochondrion when the NADH/NAD+ ratio is higher in the cytosol than in the mitochondrial matrix. The malate-aspartate shuttle yields approximately 3 molecules of ATP per molecule of cytosolic NADH [Voet04].

In mammals, this shuttle is found in liver, heart and kidney. The malate-aspartate shuttle may be present in fungi [PMID 14622413]. In plants, however, a malate/oxaloacetate shuttle has been described [PMID 14671011].

In another route of aspartate degradation in eukaryotes and prokaryotes, aspartate is converted to the corresponding keto acid, oxaloacetate (a TCA cycle I (prokaryotic) intermediate), by the transamination reaction shown here (see pathway L-aspartate degradation I). This reversible reaction also biosynthesizes aspartate (see pathway L-aspartate biosynthesis). In addition, aspartate is a precursor for many other compounds including lysine, threonine, methionine and NAD+ (see aspartate superpathway and pathway L-aspartate biosynthesis). In mammals and most land vertebrates, aspartate can also be degraded by entering the urea cycle at the point of citrulline, and is ultimately converted to fumarate (see pathway urea cycle). In prokaryotes, aspartate can be degraded to fumarate by aspartate ammonia-lyase (see pathway L-glutamate degradation II).
